# Rgma
Organism: Rattus norvegicus (translated from human by orthology)
Evidence: text mining, prediction, high-throughput screens or automatic expansion of pathway diagrams; not curated as such by hand
Identifier: A0A8I6ACJ0

Text-mined or predicted regulation:
Transcription factors without a cited paper, each regulates transcription of Rgma: A0A8I5ZMQ8, A6IHU9, Egr1, Ets1, Fos, Foxa1, Hnf4a, Runx1, Tal1, Tp53 [PAZAR, DoRothEA confidence D]; A6ILF7, Sp4 [ReMap, DoRothEA confidence D]; Prdm14 [PAZAR, ReMap, DoRothEA confidence B]; Tfap2c [HOCOMOCO, JASPAR, PAZAR, DoRothEA confidence C]